# Glycosaminoglycan biosynthesis - chondroitin sulfate / dermatan sulfate - Aedes aegypti (yellow fever mosquito)
KEGG pathway aag00532
Organism: Aedes aegypti (yellow fever mosquito) (Eukaryotes > Animals > Insects > Diptera)
Projected from a reference pathway through KEGG orthologs, so not all of it need apply to this organism.
Class: Metabolism > Glycan biosynthesis and metabolism

## Glycosaminoglycan biosynthesis, linkage tetrasaccharide (module M00057, complete in this genome)
Step 1: [Protein]-L-serine => (Xyl)1 (Ser)1. UDP-D-xylose + [Protein]-L-serine <=> UDP + G00154 (R05925, EC 2.4.2.26). Catalysed by protein xylosyltransferase: oxt (5569146).
Step 2: (Xyl)1 (Ser)1 => (Gal)1 (Xyl)1 (Ser)1. UDP-D-galactose + G00154 <=> UDP + G00155 (R05926, EC 2.4.1.133). Catalysed by xylosylprotein 4-beta-galactosyltransferase: beta4GalT7 (5569772).
Step 3: (Gal)1 (Xyl)1 (Ser)1 => (Gal)2 (Xyl)1 (Ser)1. UDP-D-galactose + G00155 <=> UDP + G00156 (R05927, EC 2.4.1.134). Catalysed by galactosylxylosylprotein 3-beta-galactosyltransferase: beta3GalTII (5568811).
Step 4: (Gal)2 (Xyl)1 (Ser)1 => (Gal)2 (GlcA)1 (Xyl)1 (Ser)1. UDP-D-glucuronate + G00156 <=> UDP + G00157 (R05928, EC 2.4.1.135). Catalysed by galactosylgalactosylxylosylprotein 3-beta-glucuronosyltransferase 3: GlcAT-I (5571591).

## Glycosaminoglycan biosynthesis, chondroitin sulfate backbone (module M00058, complete in this genome)
Step 1: (Gal)2 (GlcA)1 (Xyl)1 (Ser)1 => (Gal)2 (GalNAc)1 (GlcA)1 (Xyl)1 (Ser)1. UDP-N-acetyl-D-galactosamine + G00157 <=> UDP + G00158 (R05929, EC 2.4.1.174). Catalysed by chondroitin sulfate N-acetylgalactosaminyltransferase 1/2: Csgalnact (5578232).
Step 2: (Gal)2 (GalNAc)1 (GlcA)1 (Xyl)1 (Ser)1 => (Gal)2 (GalNAc)1 (GlcA)2 (Xyl)1 (Ser)1. UDP-D-glucuronate + G00158 <=> UDP + G00159 (R05931, EC 2.4.1.226). Catalysed by chondroitin polymerizing factor: Chpf (5573520); chondroitin sulfate synthase: Chsy (5568027).
Step 3: (Gal)2 (GalNAc)1 (GlcA)2 (Xyl)1 (Ser)1 => (Gal)2 (GalNAc)2 (GlcA)2 (Xyl)1 (Ser)1. UDP-N-acetyl-D-galactosamine + G00159 <=> UDP + G00160 (R05932, EC 2.4.1.175). Catalysed by chondroitin polymerizing factor: Chpf; chondroitin sulfate synthase: Chsy.

## Other genes on the map
5565900: carbohydrate sulfotransferase 11 [K01017; EC 2.8.2.5]
5579865: carbohydrate sulfotransferase 11 isoform X1 [K01017; EC 2.8.2.5]
5575680: carbohydrate sulfotransferase 5 [K01020; EC 2.8.2.17]

## Modules complete in this genome
Glycosaminoglycan biosynthesis, linkage tetrasaccharide (M00057)
Glycosaminoglycan biosynthesis, chondroitin sulfate backbone (M00058)
